Organism: Theobroma cacao
Source: PlantRegMap (part 1 of 2)
Method: promoter scan with the factor's binding motif, no further support

Genes with the motif in their promoter (2651):
Thecc1EG000002, Thecc1EG000022, Thecc1EG000023, Thecc1EG000024, Thecc1EG000029, Thecc1EG000031, Thecc1EG000038, Thecc1EG000041, Thecc1EG000058, Thecc1EG000061, Thecc1EG000063, Thecc1EG000084, Thecc1EG000085, Thecc1EG000088, Thecc1EG000098, Thecc1EG000107, Thecc1EG000113, Thecc1EG000114, Thecc1EG000125, Thecc1EG000147, Thecc1EG000158, Thecc1EG000170, Thecc1EG000172, Thecc1EG000194, Thecc1EG000195,
Thecc1EG000206, Thecc1EG000207, Thecc1EG000240, Thecc1EG000244, Thecc1EG000253, Thecc1EG000287, Thecc1EG000288, Thecc1EG000289, Thecc1EG000290, Thecc1EG000308, Thecc1EG000342, Thecc1EG000358, Thecc1EG000372, Thecc1EG000377, Thecc1EG000385, Thecc1EG000407, Thecc1EG000431, Thecc1EG000438, Thecc1EG000452, Thecc1EG000462, Thecc1EG000502, Thecc1EG000503, Thecc1EG000530, Thecc1EG000533, Thecc1EG000554,
Thecc1EG000573, Thecc1EG000602, Thecc1EG000606, Thecc1EG000612, Thecc1EG000633, Thecc1EG000635, Thecc1EG000654, Thecc1EG000673, Thecc1EG000679, Thecc1EG000683, Thecc1EG000693, Thecc1EG000732, Thecc1EG000738, Thecc1EG000739, Thecc1EG000740, Thecc1EG000762, Thecc1EG000780, Thecc1EG000781, Thecc1EG000785, Thecc1EG000786, Thecc1EG000787, Thecc1EG000798, Thecc1EG000808, Thecc1EG000812, Thecc1EG000814,
Thecc1EG000828, Thecc1EG000848, Thecc1EG000855, Thecc1EG000857, Thecc1EG000860, Thecc1EG000869, Thecc1EG000875, Thecc1EG000876, Thecc1EG000900, Thecc1EG000907, Thecc1EG000908, Thecc1EG000921, Thecc1EG000922, Thecc1EG000934, Thecc1EG000942, Thecc1EG000974, Thecc1EG000984, Thecc1EG000985, Thecc1EG000986, Thecc1EG000994, Thecc1EG001008, Thecc1EG001018, Thecc1EG001022, Thecc1EG001033, Thecc1EG001041,
Thecc1EG001042, Thecc1EG001044, Thecc1EG001056, Thecc1EG001062, Thecc1EG001066, Thecc1EG001106, Thecc1EG001129, Thecc1EG001144, Thecc1EG001147, Thecc1EG001180, Thecc1EG001184, Thecc1EG001185, Thecc1EG001192, Thecc1EG001193, Thecc1EG001229, Thecc1EG001230, Thecc1EG001236, Thecc1EG001238, Thecc1EG001245, Thecc1EG001268, Thecc1EG001270, Thecc1EG001287, Thecc1EG001289, Thecc1EG001376, Thecc1EG001382,
Thecc1EG001430, Thecc1EG001438, Thecc1EG001445, Thecc1EG001452, Thecc1EG001466, Thecc1EG001473, Thecc1EG001479, Thecc1EG001534, Thecc1EG001539, Thecc1EG001553, Thecc1EG001560, Thecc1EG001582, Thecc1EG001659, Thecc1EG001667, Thecc1EG001669, Thecc1EG001676, Thecc1EG001697, Thecc1EG001702, Thecc1EG001710, Thecc1EG001713, Thecc1EG001722, Thecc1EG001723, Thecc1EG001736, Thecc1EG001738, Thecc1EG001744,
Thecc1EG001782, Thecc1EG001784, Thecc1EG001808, Thecc1EG001810, Thecc1EG001821, Thecc1EG001835, Thecc1EG001847, Thecc1EG001861, Thecc1EG001865, Thecc1EG001868, Thecc1EG001875, Thecc1EG001879, Thecc1EG001897, Thecc1EG002005, Thecc1EG002007, Thecc1EG002011, Thecc1EG002019, Thecc1EG002020, Thecc1EG002069, Thecc1EG002073, Thecc1EG002079, Thecc1EG002117, Thecc1EG002131, Thecc1EG002139, Thecc1EG002174,
Thecc1EG002274, Thecc1EG002277, Thecc1EG002327, Thecc1EG002329, Thecc1EG002383, Thecc1EG002384, Thecc1EG002410, Thecc1EG002434, Thecc1EG002435, Thecc1EG002474, Thecc1EG002477, Thecc1EG002514, Thecc1EG002520, Thecc1EG002550, Thecc1EG002551, Thecc1EG002582, Thecc1EG002587, Thecc1EG002614, Thecc1EG002618, Thecc1EG002627, Thecc1EG002674, Thecc1EG002676, Thecc1EG002688, Thecc1EG002711, Thecc1EG002718,
Thecc1EG002737, Thecc1EG002758, Thecc1EG002762, Thecc1EG002783, Thecc1EG002795, Thecc1EG002815, Thecc1EG002829, Thecc1EG002835, Thecc1EG002837, Thecc1EG002904, Thecc1EG002925, Thecc1EG003008, Thecc1EG003024, Thecc1EG003028, Thecc1EG003029, Thecc1EG003128, Thecc1EG003129, Thecc1EG003190, Thecc1EG003208, Thecc1EG003330, Thecc1EG003511, Thecc1EG003626, Thecc1EG003704, Thecc1EG003744, Thecc1EG003771,
Thecc1EG003838, Thecc1EG003876, Thecc1EG003892, Thecc1EG003903, Thecc1EG003906, Thecc1EG003916, Thecc1EG003918, Thecc1EG003954, Thecc1EG003955, Thecc1EG003972, Thecc1EG003999, Thecc1EG004026, Thecc1EG004031, Thecc1EG004039, Thecc1EG004046, Thecc1EG004047, Thecc1EG004052, Thecc1EG004086, Thecc1EG004087, Thecc1EG004169, Thecc1EG004219, Thecc1EG004282, Thecc1EG004283, Thecc1EG004334, Thecc1EG004343,
Thecc1EG004355, Thecc1EG004357, Thecc1EG004371, Thecc1EG004379, Thecc1EG004384, Thecc1EG004385, Thecc1EG004392, Thecc1EG004396, Thecc1EG004433, Thecc1EG004436, Thecc1EG004441, Thecc1EG004442, Thecc1EG004452, Thecc1EG004486, Thecc1EG004488, Thecc1EG004492, Thecc1EG004494, Thecc1EG004495, Thecc1EG004505, Thecc1EG004541, Thecc1EG004547, Thecc1EG004556, Thecc1EG004584, Thecc1EG004596, Thecc1EG004597,
Thecc1EG004606, Thecc1EG004622, Thecc1EG004629, Thecc1EG004654, Thecc1EG004657, Thecc1EG004660, Thecc1EG004671, Thecc1EG004676, Thecc1EG004708, Thecc1EG004715, Thecc1EG004718, Thecc1EG004724, Thecc1EG004733, Thecc1EG004753, Thecc1EG004827, Thecc1EG004856, Thecc1EG004859, Thecc1EG004869, Thecc1EG004872, Thecc1EG004873, Thecc1EG004874, Thecc1EG004890, Thecc1EG004900, Thecc1EG004901, Thecc1EG004907,
Thecc1EG004920, Thecc1EG004922, Thecc1EG004950, Thecc1EG004959, Thecc1EG004969, Thecc1EG004989, Thecc1EG004990, Thecc1EG005002, Thecc1EG005009, Thecc1EG005021, Thecc1EG005056, Thecc1EG005058, Thecc1EG005082, Thecc1EG005083, Thecc1EG005105, Thecc1EG005110, Thecc1EG005120, Thecc1EG005145, Thecc1EG005159, Thecc1EG005173, Thecc1EG005192, Thecc1EG005198, Thecc1EG005238, Thecc1EG005245, Thecc1EG005252,
Thecc1EG005258, Thecc1EG005259, Thecc1EG005261, Thecc1EG005269, Thecc1EG005270, Thecc1EG005289, Thecc1EG005295, Thecc1EG005299, Thecc1EG005300, Thecc1EG005302, Thecc1EG005331, Thecc1EG005358, Thecc1EG005376, Thecc1EG005392, Thecc1EG005405, Thecc1EG005408, Thecc1EG005409, Thecc1EG005428, Thecc1EG005460, Thecc1EG005466, Thecc1EG005488, Thecc1EG005492, Thecc1EG005503, Thecc1EG005513, Thecc1EG005532,
Thecc1EG005534, Thecc1EG005549, Thecc1EG005552, Thecc1EG005560, Thecc1EG005571, Thecc1EG005577, Thecc1EG005598, Thecc1EG005610, Thecc1EG005637, Thecc1EG005639, Thecc1EG005647, Thecc1EG005660, Thecc1EG005661, Thecc1EG005662, Thecc1EG005663, Thecc1EG005664, Thecc1EG005676, Thecc1EG005686, Thecc1EG005687, Thecc1EG005717, Thecc1EG005721, Thecc1EG005726, Thecc1EG005746, Thecc1EG005751, Thecc1EG005755,
Thecc1EG005766, Thecc1EG005767, Thecc1EG005768, Thecc1EG005772, Thecc1EG005773, Thecc1EG005800, Thecc1EG005825, Thecc1EG005827, Thecc1EG005832, Thecc1EG005843, Thecc1EG005861, Thecc1EG005862, Thecc1EG005863, Thecc1EG005873, Thecc1EG005885, Thecc1EG005890, Thecc1EG005895, Thecc1EG005904, Thecc1EG005908, Thecc1EG005913, Thecc1EG005914, Thecc1EG005925, Thecc1EG005929, Thecc1EG005935, Thecc1EG005944,
Thecc1EG005945, Thecc1EG005953, Thecc1EG005967, Thecc1EG005969, Thecc1EG005970, Thecc1EG005996, Thecc1EG005998, Thecc1EG005999, Thecc1EG006005, Thecc1EG006014, Thecc1EG006020, Thecc1EG006055, Thecc1EG006073, Thecc1EG006085, Thecc1EG006086, Thecc1EG006087, Thecc1EG006125, Thecc1EG006126, Thecc1EG006136, Thecc1EG006137, Thecc1EG006140, Thecc1EG006142, Thecc1EG006174, Thecc1EG006185, Thecc1EG006186,
Thecc1EG006191, Thecc1EG006197, Thecc1EG006198, Thecc1EG006199, Thecc1EG006200, Thecc1EG006204, Thecc1EG006215, Thecc1EG006250, Thecc1EG006302, Thecc1EG006317, Thecc1EG006366, Thecc1EG006383, Thecc1EG006387, Thecc1EG006389, Thecc1EG006390, Thecc1EG006392, Thecc1EG006397, Thecc1EG006401, Thecc1EG006420, Thecc1EG006421, Thecc1EG006422, Thecc1EG006424, Thecc1EG006425, Thecc1EG006428, Thecc1EG006430,
Thecc1EG006454, Thecc1EG006458, Thecc1EG006469, Thecc1EG006471, Thecc1EG006473, Thecc1EG006491, Thecc1EG006523, Thecc1EG006529, Thecc1EG006534, Thecc1EG006535, Thecc1EG006548, Thecc1EG006549, Thecc1EG006557, Thecc1EG006599, Thecc1EG006602, Thecc1EG006615, Thecc1EG006623, Thecc1EG006624, Thecc1EG006641, Thecc1EG006642, Thecc1EG006651, Thecc1EG006652, Thecc1EG006657, Thecc1EG006659, Thecc1EG006686,
Thecc1EG006694, Thecc1EG006717, Thecc1EG006759, Thecc1EG006776, Thecc1EG006786, Thecc1EG006790, Thecc1EG006796, Thecc1EG006806, Thecc1EG006809, Thecc1EG006819, Thecc1EG006832, Thecc1EG006833, Thecc1EG006835, Thecc1EG006838, Thecc1EG006847, Thecc1EG006878, Thecc1EG006882, Thecc1EG006883, Thecc1EG006888, Thecc1EG006897, Thecc1EG006901, Thecc1EG006914, Thecc1EG006929, Thecc1EG006931, Thecc1EG006936,
Thecc1EG006937, Thecc1EG006940, Thecc1EG006941, Thecc1EG006971, Thecc1EG006985, Thecc1EG006989, Thecc1EG006995, Thecc1EG007020, Thecc1EG007053, Thecc1EG007058, Thecc1EG007074, Thecc1EG007075, Thecc1EG007084, Thecc1EG007102, Thecc1EG007115, Thecc1EG007131, Thecc1EG007137, Thecc1EG007138, Thecc1EG007154, Thecc1EG007155, Thecc1EG007159, Thecc1EG007239, Thecc1EG007245, Thecc1EG007256, Thecc1EG007268,
Thecc1EG007291, Thecc1EG007297, Thecc1EG007350, Thecc1EG007369, Thecc1EG007413, Thecc1EG007421, Thecc1EG007448, Thecc1EG007472, Thecc1EG007486, Thecc1EG007492, Thecc1EG007503, Thecc1EG007543, Thecc1EG007563, Thecc1EG007589, Thecc1EG007590, Thecc1EG007593, Thecc1EG007613, Thecc1EG007616, Thecc1EG007617, Thecc1EG007626, Thecc1EG007630, Thecc1EG007639, Thecc1EG007642, Thecc1EG007643, Thecc1EG007667,
Thecc1EG007679, Thecc1EG007700, Thecc1EG007711, Thecc1EG007721, Thecc1EG007722, Thecc1EG007732, Thecc1EG007737, Thecc1EG007746, Thecc1EG007747, Thecc1EG007752, Thecc1EG007760, Thecc1EG007763, Thecc1EG007766, Thecc1EG007791, Thecc1EG007836, Thecc1EG007842, Thecc1EG007843, Thecc1EG007909, Thecc1EG007921, Thecc1EG007960, Thecc1EG007967, Thecc1EG007986, Thecc1EG008062, Thecc1EG008084, Thecc1EG008088,
Thecc1EG008095, Thecc1EG008103, Thecc1EG008137, Thecc1EG008138, Thecc1EG008181, Thecc1EG008182, Thecc1EG008216, Thecc1EG008240, Thecc1EG008260, Thecc1EG008269, Thecc1EG008377, Thecc1EG008385, Thecc1EG008431, Thecc1EG008432, Thecc1EG008447, Thecc1EG008487, Thecc1EG008493, Thecc1EG008507, Thecc1EG008595, Thecc1EG008671, Thecc1EG008716, Thecc1EG008746, Thecc1EG008810, Thecc1EG008817, Thecc1EG008819,
Thecc1EG008835, Thecc1EG008843, Thecc1EG008865, Thecc1EG008873, Thecc1EG008938, Thecc1EG009018, Thecc1EG009019, Thecc1EG009053, Thecc1EG009115, Thecc1EG009148, Thecc1EG009201, Thecc1EG009274, Thecc1EG009337, Thecc1EG009385, Thecc1EG009405, Thecc1EG009590, Thecc1EG009592, Thecc1EG009619, Thecc1EG009678, Thecc1EG009681, Thecc1EG009683, Thecc1EG009707, Thecc1EG009743, Thecc1EG009765, Thecc1EG009915,
Thecc1EG010008, Thecc1EG010025, Thecc1EG010028, Thecc1EG010055, Thecc1EG010075, Thecc1EG010109, Thecc1EG010115, Thecc1EG010116, Thecc1EG010134, Thecc1EG010194, Thecc1EG010230, Thecc1EG010231, Thecc1EG010257, Thecc1EG010263, Thecc1EG010271, Thecc1EG010294, Thecc1EG010333, Thecc1EG010341, Thecc1EG010374, Thecc1EG010400, Thecc1EG010402, Thecc1EG010408, Thecc1EG010417, Thecc1EG010479, Thecc1EG010501,
Thecc1EG010516, Thecc1EG010524, Thecc1EG010551, Thecc1EG010582, Thecc1EG010585, Thecc1EG010617, Thecc1EG010625, Thecc1EG010649, Thecc1EG010652, Thecc1EG010655, Thecc1EG010760, Thecc1EG010771, Thecc1EG010772, Thecc1EG010781, Thecc1EG010809, Thecc1EG010859, Thecc1EG010862, Thecc1EG010873, Thecc1EG010891, Thecc1EG010897, Thecc1EG010975, Thecc1EG010980, Thecc1EG010986, Thecc1EG011030, Thecc1EG011053,
Thecc1EG011067, Thecc1EG011080, Thecc1EG011136, Thecc1EG011138, Thecc1EG011155, Thecc1EG011164, Thecc1EG011165, Thecc1EG011171, Thecc1EG011174, Thecc1EG011178, Thecc1EG011210, Thecc1EG011214, Thecc1EG011222, Thecc1EG011223, Thecc1EG011235, Thecc1EG011239, Thecc1EG011288, Thecc1EG011296, Thecc1EG011318, Thecc1EG011328, Thecc1EG011330, Thecc1EG011418, Thecc1EG011420, Thecc1EG011436, Thecc1EG011457,
Thecc1EG011459, Thecc1EG011473, Thecc1EG011474, Thecc1EG011481, Thecc1EG011509, Thecc1EG011511, Thecc1EG011514, Thecc1EG011518, Thecc1EG011522, Thecc1EG011548, Thecc1EG011552, Thecc1EG011570, Thecc1EG011596, Thecc1EG011621, Thecc1EG011626, Thecc1EG011631, Thecc1EG011639, Thecc1EG011643, Thecc1EG011644, Thecc1EG011655, Thecc1EG011656, Thecc1EG011670, Thecc1EG011671, Thecc1EG011696, Thecc1EG011697,
Thecc1EG011705, Thecc1EG011707, Thecc1EG011710, Thecc1EG011714, Thecc1EG011715, Thecc1EG011729, Thecc1EG011738, Thecc1EG011741, Thecc1EG011747, Thecc1EG011815, Thecc1EG011818, Thecc1EG011833, Thecc1EG011834, Thecc1EG011835, Thecc1EG011837, Thecc1EG011840, Thecc1EG011841, Thecc1EG011860, Thecc1EG011901, Thecc1EG011904, Thecc1EG011913, Thecc1EG011917, Thecc1EG011919, Thecc1EG011921, Thecc1EG011922,
Thecc1EG011923, Thecc1EG011954, Thecc1EG011962, Thecc1EG011964, Thecc1EG011966, Thecc1EG011968, Thecc1EG011971, Thecc1EG011974, Thecc1EG011990, Thecc1EG011992, Thecc1EG011993, Thecc1EG012008, Thecc1EG012023, Thecc1EG012024, Thecc1EG012025, Thecc1EG012054, Thecc1EG012055, Thecc1EG012072, Thecc1EG012090, Thecc1EG012104, Thecc1EG012126, Thecc1EG012134, Thecc1EG012150, Thecc1EG012162, Thecc1EG012163,
Thecc1EG012167, Thecc1EG012180, Thecc1EG012189, Thecc1EG012207, Thecc1EG012256, Thecc1EG012260, Thecc1EG012264, Thecc1EG012266, Thecc1EG012280, Thecc1EG012293, Thecc1EG012325, Thecc1EG012338, Thecc1EG012349, Thecc1EG012350, Thecc1EG012403, Thecc1EG012425, Thecc1EG012437, Thecc1EG012449, Thecc1EG012475, Thecc1EG012531, Thecc1EG012535, Thecc1EG012562, Thecc1EG012594, Thecc1EG012595, Thecc1EG012621,
Thecc1EG012711, Thecc1EG012825, Thecc1EG012834, Thecc1EG012857, Thecc1EG012896, Thecc1EG012960, Thecc1EG012994, Thecc1EG013118, Thecc1EG013198, Thecc1EG013364, Thecc1EG013524, Thecc1EG013691, Thecc1EG013723, Thecc1EG013827, Thecc1EG013845, Thecc1EG013864, Thecc1EG013933, Thecc1EG013943, Thecc1EG013947, Thecc1EG013957, Thecc1EG013966, Thecc1EG013993, Thecc1EG014016, Thecc1EG014017, Thecc1EG014020,
Thecc1EG014051, Thecc1EG014053, Thecc1EG014091, Thecc1EG014097, Thecc1EG014110, Thecc1EG014115, Thecc1EG014123, Thecc1EG014156, Thecc1EG014167, Thecc1EG014213, Thecc1EG014257, Thecc1EG014264, Thecc1EG014345, Thecc1EG014369, Thecc1EG014394, Thecc1EG014396, Thecc1EG014402, Thecc1EG014409, Thecc1EG014439, Thecc1EG014474, Thecc1EG014511, Thecc1EG014518, Thecc1EG014547, Thecc1EG014567, Thecc1EG014589,
Thecc1EG014601, Thecc1EG014631, Thecc1EG014636, Thecc1EG014669, Thecc1EG014693, Thecc1EG014703, Thecc1EG014715, Thecc1EG014719, Thecc1EG014723, Thecc1EG014743, Thecc1EG014753, Thecc1EG014754, Thecc1EG014766, Thecc1EG014795, Thecc1EG014799, Thecc1EG014800, Thecc1EG014801, Thecc1EG014873, Thecc1EG014890, Thecc1EG014902, Thecc1EG014940, Thecc1EG014944, Thecc1EG014959, Thecc1EG014977, Thecc1EG014994,
Thecc1EG014996, Thecc1EG015009, Thecc1EG015015, Thecc1EG015024, Thecc1EG015025, Thecc1EG015031, Thecc1EG015052, Thecc1EG015070, Thecc1EG015076, Thecc1EG015080, Thecc1EG015081, Thecc1EG015098, Thecc1EG015111, Thecc1EG015122, Thecc1EG015159, Thecc1EG015175, Thecc1EG015235, Thecc1EG015248, Thecc1EG015251, Thecc1EG015267, Thecc1EG015302, Thecc1EG015315, Thecc1EG015316, Thecc1EG015323, Thecc1EG015332,
Thecc1EG015334, Thecc1EG015358, Thecc1EG015381, Thecc1EG015384, Thecc1EG015411, Thecc1EG015412, Thecc1EG015433, Thecc1EG015443, Thecc1EG015445, Thecc1EG015457, Thecc1EG015470, Thecc1EG015472, Thecc1EG015479, Thecc1EG015480, Thecc1EG015504, Thecc1EG015544, Thecc1EG015563, Thecc1EG015564, Thecc1EG015584, Thecc1EG015594, Thecc1EG015610, Thecc1EG015657, Thecc1EG015687, Thecc1EG015699, Thecc1EG015701,
Thecc1EG015705, Thecc1EG015708, Thecc1EG015717, Thecc1EG015723, Thecc1EG015739, Thecc1EG015740, Thecc1EG015741, Thecc1EG015743, Thecc1EG015752, Thecc1EG015753, Thecc1EG015792, Thecc1EG015801, Thecc1EG015806, Thecc1EG015820, Thecc1EG015823, Thecc1EG015830, Thecc1EG015855, Thecc1EG015857, Thecc1EG015858, Thecc1EG015860, Thecc1EG015861, Thecc1EG015873, Thecc1EG015887, Thecc1EG015897, Thecc1EG015924,
Thecc1EG015934, Thecc1EG015942, Thecc1EG015946, Thecc1EG015949, Thecc1EG015964, Thecc1EG015977, Thecc1EG015980, Thecc1EG015994, Thecc1EG015996, Thecc1EG016011, Thecc1EG016030, Thecc1EG016067, Thecc1EG016073, Thecc1EG016100, Thecc1EG016103, Thecc1EG016107, Thecc1EG016170, Thecc1EG016175, Thecc1EG016208, Thecc1EG016211, Thecc1EG016221, Thecc1EG016225, Thecc1EG016236, Thecc1EG016241, Thecc1EG016247,
Thecc1EG016319, Thecc1EG016326, Thecc1EG016333, Thecc1EG016340, Thecc1EG016350, Thecc1EG016354, Thecc1EG016371, Thecc1EG016392, Thecc1EG016399, Thecc1EG016417, Thecc1EG016445, Thecc1EG016450, Thecc1EG016451, Thecc1EG016471, Thecc1EG016483, Thecc1EG016497, Thecc1EG016513, Thecc1EG016514, Thecc1EG016517, Thecc1EG016525, Thecc1EG016537, Thecc1EG016558, Thecc1EG016559, Thecc1EG016561, Thecc1EG016585,
Thecc1EG016604, Thecc1EG016647, Thecc1EG016651, Thecc1EG016662, Thecc1EG016666, Thecc1EG016688, Thecc1EG016689, Thecc1EG016694, Thecc1EG016695, Thecc1EG016706, Thecc1EG016710, Thecc1EG016718, Thecc1EG016720, Thecc1EG016723, Thecc1EG016729, Thecc1EG016734, Thecc1EG016737, Thecc1EG016740, Thecc1EG016741, Thecc1EG016743, Thecc1EG016760, Thecc1EG016768, Thecc1EG016770, Thecc1EG016813, Thecc1EG016856,
Thecc1EG016864, Thecc1EG016871, Thecc1EG016899, Thecc1EG016901, Thecc1EG016909, Thecc1EG016938, Thecc1EG016939, Thecc1EG016945, Thecc1EG016951, Thecc1EG016964, Thecc1EG016965, Thecc1EG016979, Thecc1EG016990, Thecc1EG017091, Thecc1EG017100, Thecc1EG017111, Thecc1EG017112, Thecc1EG017121, Thecc1EG017158, Thecc1EG017228, Thecc1EG017235, Thecc1EG017248, Thecc1EG017269, Thecc1EG017275, Thecc1EG017278,
Thecc1EG017336, Thecc1EG017339, Thecc1EG017347, Thecc1EG017367, Thecc1EG017368, Thecc1EG017370, Thecc1EG017371, Thecc1EG017372, Thecc1EG017433, Thecc1EG017434, Thecc1EG017452, Thecc1EG017494, Thecc1EG017497, Thecc1EG017685, Thecc1EG017687, Thecc1EG017705, Thecc1EG017765, Thecc1EG017861, Thecc1EG017923, Thecc1EG018039, Thecc1EG018116, Thecc1EG018179, Thecc1EG018188, Thecc1EG018396, Thecc1EG018447,
Thecc1EG018473, Thecc1EG018486, Thecc1EG018487, Thecc1EG018488, Thecc1EG018674, Thecc1EG018710, Thecc1EG018716, Thecc1EG018723, Thecc1EG018745, Thecc1EG018818, Thecc1EG018911, Thecc1EG018916, Thecc1EG018940, Thecc1EG019022, Thecc1EG019033, Thecc1EG019095, Thecc1EG019109, Thecc1EG019134, Thecc1EG019139, Thecc1EG019143, Thecc1EG019144, Thecc1EG019150, Thecc1EG019161, Thecc1EG019202, Thecc1EG019218,
Thecc1EG019219, Thecc1EG019270, Thecc1EG019288, Thecc1EG019294, Thecc1EG019300, Thecc1EG019322, Thecc1EG019327, Thecc1EG019345, Thecc1EG019354, Thecc1EG019355, Thecc1EG019391, Thecc1EG019400, Thecc1EG019421, Thecc1EG019454, Thecc1EG019461, Thecc1EG019508, Thecc1EG019544, Thecc1EG019610, Thecc1EG019631, Thecc1EG019632, Thecc1EG019633, Thecc1EG019659, Thecc1EG019662, Thecc1EG019669, Thecc1EG019677,
Thecc1EG019695, Thecc1EG019699, Thecc1EG019721, Thecc1EG019729, Thecc1EG019761, Thecc1EG019767, Thecc1EG019796, Thecc1EG019810, Thecc1EG019819, Thecc1EG019826, Thecc1EG019850, Thecc1EG019851, Thecc1EG019873, Thecc1EG019881, Thecc1EG019896, Thecc1EG019919, Thecc1EG019921, Thecc1EG019936, Thecc1EG019941, Thecc1EG019999, Thecc1EG020024, Thecc1EG020064, Thecc1EG020100, Thecc1EG020104, Thecc1EG020119,
Thecc1EG020150, Thecc1EG020205, Thecc1EG020206, Thecc1EG020210, Thecc1EG020223, Thecc1EG020234, Thecc1EG020237, Thecc1EG020238, Thecc1EG020255, Thecc1EG020273, Thecc1EG020276, Thecc1EG020280, Thecc1EG020281, Thecc1EG020282, Thecc1EG020287, Thecc1EG020303, Thecc1EG020316, Thecc1EG020336, Thecc1EG020354, Thecc1EG020362, Thecc1EG020363, Thecc1EG020368, Thecc1EG020395, Thecc1EG020396, Thecc1EG020399,
Thecc1EG020400, Thecc1EG020401, Thecc1EG020405, Thecc1EG020410, Thecc1EG020426, Thecc1EG020428, Thecc1EG020433, Thecc1EG020436, Thecc1EG020439, Thecc1EG020483, Thecc1EG020520, Thecc1EG020568, Thecc1EG020584, Thecc1EG020627, Thecc1EG020629, Thecc1EG020631, Thecc1EG020659, Thecc1EG020683, Thecc1EG020686, Thecc1EG020695, Thecc1EG020722, Thecc1EG020740, Thecc1EG020746, Thecc1EG020783, Thecc1EG020797,
Thecc1EG020811, Thecc1EG020824, Thecc1EG020837, Thecc1EG020839, Thecc1EG020901, Thecc1EG020924, Thecc1EG020925, Thecc1EG020933, Thecc1EG020951, Thecc1EG020960, Thecc1EG020973, Thecc1EG021008, Thecc1EG021011, Thecc1EG021013, Thecc1EG021016, Thecc1EG021022, Thecc1EG021028, Thecc1EG021044, Thecc1EG021049, Thecc1EG021050, Thecc1EG021075, Thecc1EG021096, Thecc1EG021098, Thecc1EG021105, Thecc1EG021112,
Thecc1EG021126, Thecc1EG021129, Thecc1EG021134, Thecc1EG021147, Thecc1EG021193, Thecc1EG021196, Thecc1EG021197, Thecc1EG021200, Thecc1EG021212, Thecc1EG021213, Thecc1EG021241, Thecc1EG021299, Thecc1EG021318, Thecc1EG021326, Thecc1EG021340, Thecc1EG021355, Thecc1EG021360, Thecc1EG021372, Thecc1EG021375, Thecc1EG021385, Thecc1EG021387, Thecc1EG021388, Thecc1EG021396, Thecc1EG021398, Thecc1EG021413,
Thecc1EG021423, Thecc1EG021434, Thecc1EG021450, Thecc1EG021451, Thecc1EG021458, Thecc1EG021459, Thecc1EG021476, Thecc1EG021487, Thecc1EG021491, Thecc1EG021492, Thecc1EG021494, Thecc1EG021497, Thecc1EG021499, Thecc1EG021501, Thecc1EG021502, Thecc1EG021516, Thecc1EG021519, Thecc1EG021521, Thecc1EG021522, Thecc1EG021528, Thecc1EG021537, Thecc1EG021538, Thecc1EG021549, Thecc1EG021554, Thecc1EG021555,
Thecc1EG021559, Thecc1EG021583, Thecc1EG021592, Thecc1EG021594, Thecc1EG021605, Thecc1EG021609, Thecc1EG021610, Thecc1EG021626, Thecc1EG021627, Thecc1EG021646, Thecc1EG021652, Thecc1EG021693, Thecc1EG021719, Thecc1EG021730, Thecc1EG021737, Thecc1EG021748, Thecc1EG021755, Thecc1EG021762, Thecc1EG021763, Thecc1EG021776, Thecc1EG021777, Thecc1EG021792, Thecc1EG021800, Thecc1EG021823, Thecc1EG021829,
Thecc1EG021833, Thecc1EG021839, Thecc1EG021888, Thecc1EG021910, Thecc1EG021930, Thecc1EG021936, Thecc1EG021940, Thecc1EG021941, Thecc1EG021950, Thecc1EG021952, Thecc1EG021968, Thecc1EG021973, Thecc1EG021981, Thecc1EG021987, Thecc1EG022012, Thecc1EG022022, Thecc1EG022044, Thecc1EG022050, Thecc1EG022051, Thecc1EG022052, Thecc1EG022066, Thecc1EG022067, Thecc1EG022069, Thecc1EG022076, Thecc1EG022084

Regulon: Thecc1EG037007 targets
